EMBL GEMs Actinophytocola xanthii 11 183: Vitamins and Cofactor Biosynthesis
Organism: Actinophytocola xanthii 11 183
7 reactions and 6 genes.
The model file names no subsystems; reactions are grouped by the subsystem or pathway that their identifiers have in BiGG, VMH, KEGG or MetaCyc, so a group may be only a fragment of its pathway.

- CoA + H2O → 2 H+ + Pantetheine 4'-phosphate + Adenosine 3',5'-bisphosphate in the cytosol. Acyl Carrier Protein Synthase (EC 3.6.1.-), encoded by WP_075127191.1.
- 4-Amino-5-hydroxymethyl-2-methylpyrimidine + CTP → 4-Amino-2-methyl-5-phosphomethylpyrimidine + CDP + H+ in the cytosol. Hydroxymethylpyrimidine kinase (CTP), encoded by WP_075129904.1 or WP_083661049.1.
- 4-Amino-5-hydroxymethyl-2-methylpyrimidine + UTP → 4-Amino-2-methyl-5-phosphomethylpyrimidine + H+ + UDP in the cytosol. Hydroxymethylpyrimidine kinase (UTP), encoded by WP_075129904.1 or WP_083661049.1.
- 4-Amino-5-hydroxymethyl-2-methylpyrimidine + GTP → 4-Amino-2-methyl-5-phosphomethylpyrimidine + GDP + H+ in the cytosol. Hydroxymethylpyrimidine kinase (GTP), encoded by WP_075129904.1 or WP_083661049.1.
- 2-C-methyl-D-erythritol 2,4-cyclodiphosphate + H+ + Ferredoxin (reduced form 4:2) → 1-hydroxy-2-methyl-2-(E)-butenyl 4-diphosphate + H2O + Ferredoxin (oxidized form 4:2) in the cytosol. 2C-methyl-D-erythritol 2,4 cyclodiphosphate dehydratase, encoded by WP_075128730.1.
- D-4'-Phosphopantothenate + CTP + L-Cysteine → N-((R)-4-Phosphopantothenoyl)-L-cysteine + CDP + H+ + Phosphate in the cytosol. Phosphopantothenate-cysteine ligase (EC 6.3.2.5), encoded by WP_075123691.1.
- 3 FAD + Protoporphyrinogen IX → 3 FADH2 + Protoporphyrin in the cytosol. Protoporphyrinogen oxidase (anaerobic, FAD), encoded by WP_083661500.1.